Pathway: Folate transport and metabolism - Novacetimonas hansenii
KEGG pathway kha04981
Organism: Novacetimonas hansenii (Prokaryotes > Bacteria > Alphaproteobacteria > Novacetimonas)
Projected from a reference pathway through KEGG orthologs, so not all of it need apply to this organism.
Class: Organismal Systems > Digestive system

[Genes]
- IFJ82_15080: 5-formyltetrahydrofolate cyclo-ligase [K01934; EC 6.3.3.2]
- IFJ82_07430: serine hydroxymethyltransferase [K00600; EC 2.1.2.1]
- metH (IFJ82_15435): methionine synthase [K00548; EC 2.1.1.13]
